Transport, Inner Membrane in Vibrio natriegens NBRC 15636 = ATCC 14048 = DSM 759 (part 1 of 2)
Subsystem of modelBC (27410/27410-2020-group-project-group-7_vibrio-natriegens), a genome-scale metabolic model of Vibrio natriegens NBRC 15636 = ATCC 14048 = DSM 759. It holds 232 reactions and 210 genes.
The model file names no subsystems; reactions are grouped by the subsystem or pathway that their identifiers have in BiGG, VMH, KEGG or MetaCyc, so a group may be only a fragment of its pathway.

1. 1,2 diacylglycerol transport via flipping (periplasm to cytoplasm, n-C16:1) (12DGR161tipp)
   1,2-Diacyl-sn-glycerol (dihexadec-9-enoyl, n-C16:1) [periplasm] → 1,2-Diacyl-sn-glycerol (dihexadec-9-enoyl, n-C16:1) [cytosol]

2. 1,2 diacylglycerol transport via flipping (periplasm to cytoplasm, n-C18:1) (12DGR181tipp)
   1,2-Diacyl-sn-glycerol (dioctadec-11-enoyl, n-C18:1) [periplasm] → 1,2-Diacyl-sn-glycerol (dioctadec-11-enoyl, n-C18:1) [cytosol]

3. 1,4-alpha-D-glucan transport via ABC system (periplasm) (14GLUCANabcpp)
   ATP [cytosol] + H2O [cytosol] + 1,4-alpha-D-glucan [periplasm] → 1,4-alpha-D-glucan [cytosol] + ADP [cytosol] + H+ [cytosol] + Phosphate [cytosol]
   Genes: (WP_014234864.1 and WP_014234865.1) or (WP_014234862.1 and WP_014234864.1 and WP_014234865.1 and WP_020335420.1)

4. 2-Acyl-sn-glycero-3-phosphoethanolamine (n-C16:1) transporter via facilitated diffusion (periplasm) (2AGPE161tipp)
   2-Acyl-sn-glycero-3-phosphoethanolamine (n-C16:1) [periplasm] → 2-Acyl-sn-glycero-3-phosphoethanolamine (n-C16:1) [cytosol]

5. 3-hydroxypropionate transport via proton symport (periplasm) (3HPPtpp)
   3-Hydroxypropanoate [cytosol] + H+ [cytosol] → 3-Hydroxypropanoate [periplasm] + H+ [periplasm]

6. H+/Isovalerate symport (periplasm) (3MBt2pp)
   H+ [periplasm] + 3-Methylbutanoic acid [periplasm] → H+ [cytosol] + 3-Methylbutanoic acid [cytosol]
   Genes: WP_014233251.1

7. Na+/Isovalerate symport (periplasm) (3MBt4pp)
   Sodium [periplasm] + 3-Methylbutanoic acid [periplasm] → Sodium [cytosol] + 3-Methylbutanoic acid [cytosol]
   Genes: WP_014233251.1

8. 4 hydroxyphenylacetate transport in via proton symport periplasm (4HOXPACt2pp)
   H+ [periplasm] + 4-Hydroxyphenylacetate [periplasm] → H+ [cytosol] + 4-Hydroxyphenylacetate [cytosol]
   Genes: WP_020333153.1 or WP_020334426.1

9. Acetaldehyde reversible transport (periplasm) (ACALDtpp)
   Acetaldehyde [periplasm] ⇌ Acetaldehyde [cytosol]
   Genes: none (spontaneous)

10. N-Acetyl-D-glucosamine transport via PEP:Pyr PTS  (periplasm) (ACGAptspp)
   Phosphoenolpyruvate [cytosol] + N-Acetyl-D-glucosamine [periplasm] → N-Acetyl-D-glucosamine 6-phosphate [cytosol] + Pyruvate [cytosol]
   Genes: (WP_005382043.1 and WP_020336236.1) or (WP_005382043.1 and WP_014231102.1 and WP_020335630.1) or (WP_005382043.1 and WP_014231135.1 and WP_020333346.1) or (WP_005382043.1 and WP_014231102.1 and WP_020333346.1 and WP_020335630.1)

11. Pyruvate reversible transport via proton symport (periplasm) (PYRt2rpp)
   H+ [periplasm] + Pyruvate [periplasm] ⇌ H+ [cytosol] + Pyruvate [cytosol]
   Genes: WP_014233251.1

12. N-acetyl-D-mannosamine transport via PTS  (periplasm) (ACMANAptspp)
   Phosphoenolpyruvate [cytosol] + N-Acetyl-D-mannosamine [periplasm] → N-Acetyl-D-mannosamine 6-phosphate [cytosol] + Pyruvate [cytosol]
   Genes: WP_005382043.1 or (WP_005382043.1 and WP_020333346.1)

13. N-acetylmuramate transport via PEP:Pyr PTS (periplasm) (ACMUMptspp)
   Phosphoenolpyruvate [cytosol] + N-Acetylmuramate [periplasm] → N-acetylmuramate 6-phosphate [cytosol] + Pyruvate [cytosol]
   Genes: WP_005382043.1 and WP_014231102.1 and WP_020333346.1

14. O-Acetyl-L-serine export via facilitated transport (ACSERtpp)
   O-Acetyl-L-serine [cytosol] → O-Acetyl-L-serine [periplasm]
   Genes: WP_014233480.1 or WP_020333755.1 or WP_024373009.1

15. Acetate reversible transport via proton symport (periplasm) (ACt2rpp)
   Acetate [periplasm] + H+ [periplasm] ⇌ Acetate [cytosol] + H+ [cytosol]
   Genes: WP_014233251.1

16. Na+/Acetate symport (periplasm) (ACt4pp)
   Acetate [periplasm] + Sodium [periplasm] ⇌ Acetate [cytosol] + Sodium [cytosol]
   Genes: WP_014233251.1

17. Adenine transport via proton symport (reversible) (periplasm) (ADEt2rpp)
   Adenine [periplasm] + H+ [periplasm] ⇌ Adenine [cytosol] + H+ [cytosol]
   Genes: WP_014230556.1 or WP_014231002.1

18. L-alanine transport via ABC system (periplasm) (ALAabcpp)
   ATP [cytosol] + H2O [cytosol] + L-Alanine [periplasm] → ADP [cytosol] + L-Alanine [cytosol] + H+ [cytosol] + Phosphate [cytosol]
   Genes: WP_020333223.1 or WP_020334354.1 or (WP_020334353.1 and WP_020334354.1)

19. D-alanyl-D-alanine (DalaDala) transport via ABC system (periplasm) (ALAALAabcpp)
   ATP [cytosol] + H2O [cytosol] + D-Alanyl-D-alanine [periplasm] → ADP [cytosol] + D-Alanyl-D-alanine [cytosol] + H+ [cytosol] + Phosphate [cytosol]
   Genes: WP_020335322.1 or (WP_020334520.1 and WP_020335048.1) or (WP_020335048.1 and WP_020335322.1) or (WP_020335048.1 and WP_024372934.1) or (WP_014230455.1 and WP_014231517.1 and WP_020335047.1) or (WP_014231517.1 and WP_020332964.1 and WP_020335047.1) or (WP_020334520.1 and WP_020335048.1 and WP_020335322.1) or (WP_020335048.1 and WP_020335322.1 and WP_024372934.1) or (WP_014231515.1 and WP_014231517.1 and WP_020332964.1 and WP_020335047.1) or (WP_014231517.1 and WP_020332964.1 and WP_020335047.1 and WP_020335711.1) or (WP_014231517.1 and WP_020332964.1 and WP_020335047.1 and WP_020335048.1 and WP_020336244.1) or (WP_014231517.1 and WP_020332964.1 and WP_020335047.1 and WP_020335711.1 and WP_020336244.1)

20. L-alanine transport in via sodium symport (periplasm) (ALAt4pp)
   L-Alanine [periplasm] + Sodium [periplasm] → L-Alanine [cytosol] + Sodium [cytosol]
   Genes: WP_014230840.1

21. Allantoin transport in via proton symport (periplasm) (ALLTNt2rpp)
   Allantoin [periplasm] + H+ [periplasm] ⇌ Allantoin [cytosol] + H+ [cytosol]
   Genes: WP_020333204.1 or WP_020336096.1

22. Arbutin transport via PEP:Pyr PTS (periplasm) (ARBTptspp)
   Phosphoenolpyruvate [cytosol] + Arbutin [periplasm] → Arbutin 6-phosphate [cytosol] + Pyruvate [cytosol]
   Genes: (WP_005382043.1 and WP_020333346.1) or (WP_005382043.1 and WP_020333346.1 and WP_020334100.1) or (WP_005382043.1 and WP_020333346.1 and WP_020334101.1)

23. Arsenite transporter via sodium antiport (periplasm) (ASO3t4pp)
   Arsenite [cytosol] + Sodium [periplasm] → Sodium [cytosol] + Arsenite [periplasm]
   Genes: WP_020335324.1

24. L-aspartate transport via ABC system (periplasm) (ASPabcpp), EC 3.6.3.21
   ATP [cytosol] + H2O [cytosol] + L-Aspartate [periplasm] → ADP [cytosol] + L-Aspartate [cytosol] + H+ [cytosol] + Phosphate [cytosol]
   Genes: WP_020334934.1 or (WP_020334934.1 and WP_020336404.1) or (WP_014231907.1 and WP_020333314.1 and WP_020333315.1 and WP_020333316.1)

25. L-asparate transport via proton symport (3 H) (periplasm) (ASPt2_3pp)
   L-Aspartate [periplasm] + 3 H+ [periplasm] → L-Aspartate [cytosol] + 3 H+ [cytosol]
   Genes: WP_014233246.1 or WP_014234181.1

26. L-aspartate transport in via proton symport (periplasm) (ASPt2pp)
   L-Aspartate [periplasm] + H+ [periplasm] → L-Aspartate [cytosol] + H+ [cytosol]
   Genes: WP_014232414.1 or WP_014234981.1

27. Bicarbonate transport via ABC system (periplasm) (BCT1_syn)
   ATP [cytosol] + H2O [cytosol] + Bicarbonate [periplasm] → ADP [cytosol] + H+ [cytosol] + Bicarbonate [cytosol] + Phosphate [cytosol]
   Genes: WP_020335660.1 and WP_020335949.1

28. Butanesulfonate transport via ABC system (periplasm) (BUTSO3abcpp)
   ATP [cytosol] + H2O [cytosol] + Butanesulfonate [periplasm] → ADP [cytosol] + Butanesulfonate [cytosol] + H+ [cytosol] + Phosphate [cytosol]
   Genes: WP_014235081.1 or WP_020335660.1 or WP_020335949.1 or WP_031334810.1 or (WP_014230894.1 and WP_014235081.1) or (WP_014231883.1 and WP_020335112.1) or (WP_014235081.1 and WP_020335006.1) or (WP_014230894.1 and WP_014235081.1 and WP_020335006.1) or (WP_014235081.1 and WP_020335006.1 and WP_029791294.1)

29. Butyrate transport via proton symport, reversible (periplasm) (BUTt2rpp)
   Butyrate (n-C4:0) [periplasm] + H+ [periplasm] ⇌ Butyrate (n-C4:0) [cytosol] + H+ [cytosol]
   Genes: WP_014233251.1

30. Butyrate transport via sodium symport (periplasm) (BUTt4pp)
   Butyrate (n-C4:0) [periplasm] + Sodium [periplasm] → Butyrate (n-C4:0) [cytosol] + Sodium [cytosol]
   Genes: WP_014233251.1

31. Benzoate transport in via proton symport (periplasm) (BZt1pp)
   H+ [periplasm] + Benzoate [periplasm] → H+ [cytosol] + Benzoate [cytosol]
   Genes: WP_020334211.1

32. Calcium transport via ABC system (periplasm) (CA2abcpp), EC 3.6.3.8
   ATP [cytosol] + H2O [cytosol] + Calcium [periplasm] → ADP [cytosol] + Calcium [cytosol] + H+ [cytosol] + Phosphate [cytosol]
   Genes: WP_061778629.1

33. Cellobiose transport via PEPPyr PTS (CELBpts)
   Phosphoenolpyruvate [cytosol] + Cellobiose [extracellular space] → Pyruvate [cytosol] + 6pgg c [cytosol]
   Genes: WP_020335921.1

34. L-Cysteinylglycine (Cys-Gly) transport via ABC system (periplasm) (CGLYabcpp)
   ATP [cytosol] + H2O [cytosol] + Cys-Gly [periplasm] → ADP [cytosol] + Cys-Gly [cytosol] + H+ [cytosol] + Phosphate [cytosol]
   Genes: (WP_014230455.1 and WP_014231517.1 and WP_020335047.1) or (WP_014231517.1 and WP_020332964.1 and WP_020335047.1) or (WP_014231515.1 and WP_014231517.1 and WP_020332964.1 and WP_020335047.1) or (WP_014231517.1 and WP_020332964.1 and WP_020335047.1 and WP_020335711.1) or (WP_014231517.1 and WP_020332964.1 and WP_020335047.1 and WP_020335048.1 and WP_020336244.1) or (WP_014231517.1 and WP_020332964.1 and WP_020335047.1 and WP_020335711.1 and WP_020336244.1)

35. Choline transport via proton symport (periplasm) (CHLt2pp)
   Choline [periplasm] + H+ [periplasm] → Choline [cytosol] + H+ [cytosol]
   Genes: WP_014234588.1

36. Chitobiose transport via PEP:Pyr PTS (periplasm) (CHTBSptspp)
   Phosphoenolpyruvate [cytosol] + N,N'-diacetylchitobiose [periplasm] → Diacetylchitobiose-6-phosphate [cytosol] + Pyruvate [cytosol]
   Genes: WP_020333346.1

37. CITt kt (CITt_kt)
   Citrate [periplasm] + H+ [periplasm] → Citrate [cytosol] + H+ [cytosol]
   Genes: WP_020333655.1

38. CO2 transporter via diffusion (periplasm) (CO2tpp)
   CO2 [periplasm] ⇌ CO2 [cytosol]
   Genes: none (spontaneous)

39. P-cresol transport out via proton antiport (periplasm) (CRESt2ipp)
   P-Cresol [cytosol] + H+ [periplasm] → H+ [cytosol] + P-Cresol [periplasm]

40. L-carnitine transport via ABC system (periplasm) (CRNabcpp)
   ATP [cytosol] + H2O [cytosol] + L-Carnitine [periplasm] → ADP [cytosol] + L-Carnitine [cytosol] + H+ [cytosol] + Phosphate [cytosol]
   Genes: (WP_014231965.1 and WP_020336361.1) or (WP_020336359.1 and WP_020336361.1) or (WP_014231965.1 and WP_020336359.1 and WP_020336361.1)

41. L-carnitine outward transport (H+ antiport) (CRNt2rpp)
   L-Carnitine [periplasm] + H+ [periplasm] ⇌ L-Carnitine [cytosol] + H+ [cytosol]

42. D-carnitine transport via ABC system (periplasm) (CRNDabcpp)
   ATP [cytosol] + H2O [cytosol] + D-Carnitine [periplasm] → ADP [cytosol] + D-Carnitine [cytosol] + H+ [cytosol] + Phosphate [cytosol]
   Genes: (WP_014231965.1 and WP_020336361.1) or (WP_020336359.1 and WP_020336361.1) or (WP_014231965.1 and WP_020336359.1 and WP_020336361.1)

43. D-carnitine outward transport (H+ antiport) (CRNDt2rpp)
   D-Carnitine [periplasm] + H+ [periplasm] ⇌ D-Carnitine [cytosol] + H+ [cytosol]

44. Carnitine/butyrobetaine antiporter (periplasm) (CRNt7pp)
   Gamma-butyrobetaine [cytosol] + L-Carnitine [periplasm] → L-Carnitine [cytosol] + Gamma-butyrobetaine [periplasm]

45. Crotonobetaine transport via ABC system (periplasm) (CTBTabcpp)
   ATP [cytosol] + H2O [cytosol] + Crotonobetaine [periplasm] → ADP [cytosol] + Crotonobetaine [cytosol] + H+ [cytosol] + Phosphate [cytosol]
   Genes: (WP_014231965.1 and WP_020336361.1) or (WP_020336359.1 and WP_020336361.1) or (WP_014231965.1 and WP_020336359.1 and WP_020336361.1)

46. Cronobetaine outward transport (H+ antiport) (CTBTt2rpp)
   Crotonobetaine [periplasm] + H+ [periplasm] ⇌ Crotonobetaine [cytosol] + H+ [cytosol]

47. Copper transport via ABC system (periplasm) (CUabcpp), EC 3.6.3.4
   ATP [cytosol] + H2O [cytosol] + Cu2+ [periplasm] → ADP [cytosol] + Cu2+ [cytosol] + H+ [cytosol] + Phosphate [cytosol]
   Genes: WP_020335937.1

48. Cyanate transport via proton symport (periplasm) (CYNTt2pp)
   Cyanate [periplasm] + H+ [periplasm] → Cyanate [cytosol] + H+ [cytosol]
   Genes: WP_161624427.1

49. 2-dehydro-3-deoxy-D-gluconate transport via proton symport, reversible (periplasm) (DDGLCNt2rpp)
   2-Dehydro-3-deoxy-D-gluconate [periplasm] + H+ [periplasm] ⇌ 2-Dehydro-3-deoxy-D-gluconate [cytosol] + H+ [cytosol]

50. D-lactate transport via proton symport (periplasm) (D_LACt2pp)
   H+ [periplasm] + D-Lactate [periplasm] ⇌ H+ [cytosol] + D-Lactate [cytosol]
   Genes: WP_020336123.1

51. Ethanesulfonate transport via ABC system (periplasm) (ETHSO3abcpp)
   ATP [cytosol] + H2O [cytosol] + Ethanesulfonate [periplasm] → ADP [cytosol] + Ethanesulfonate [cytosol] + H+ [cytosol] + Phosphate [cytosol]
   Genes: WP_020335660.1 or WP_020335949.1 or WP_031334810.1 or (WP_014231883.1 and WP_020335112.1) or (WP_020334178.1 and WP_020335113.1) or (WP_014235081.1 and WP_020335006.1 and WP_029791294.1)

52. Ethanol reversible transport via diffusion (periplasm) (ETOHtrpp)
   Ethanol [periplasm] ⇌ Ethanol [cytosol]
   Genes: none (spontaneous)

53. Formaldehyde transport via diffusion (periplasm) (FALDtpp)
   Formaldehyde [periplasm] ⇌ Formaldehyde [cytosol]
   Genes: none (spontaneous)

54. Iron (III) transport via ABC system (GTP) (periplasm) (FE3Gabcpp)
   GTP [cytosol] + H2O [cytosol] + Fe3+ [periplasm] → Fe3+ [cytosol] + GDP [cytosol] + H+ [cytosol] + Phosphate [cytosol]
   Genes: WP_014231060.1

55. Enterochelin transport2 via ABC system periplasm (FEENTER2tpp)
   ATP [cytosol] + Enterochelin [cytosol] + H2O [cytosol] → ADP [cytosol] + H+ [cytosol] + Phosphate [cytosol] + Enterochelin [periplasm]
   Genes: WP_020335034.1

56. Formamide transport (FOAMtrpp)
   Formamide [cytosol] ⇌ Formamide [periplasm]

57. Fructose transport via PEP:Pyr PTS (f6p generating) (periplasm) (FRUpts2pp)
   Phosphoenolpyruvate [cytosol] + D-Fructose [periplasm] → D-Fructose 6-phosphate [cytosol] + Pyruvate [cytosol]
   Genes: WP_005382043.1 or (WP_005382043.1 and WP_020333346.1)

58. D-fructose transport via PEP:Pyr PTS (periplasm) (FRUptspp)
   Phosphoenolpyruvate [cytosol] + D-Fructose [periplasm] → D-Fructose 1-phosphate [cytosol] + Pyruvate [cytosol]
   Genes: (WP_005382043.1 and WP_020333346.1 and WP_020334938.1) or (WP_005382043.1 and WP_020334937.1 and WP_020334938.1) or (WP_005382043.1 and WP_020333346.1 and WP_020334937.1 and WP_020334938.1)

59. D-fructuronate transport via proton symport, reversible (periplasm) (FRUURt2rpp)
   D-Fructuronate [periplasm] + H+ [periplasm] ⇌ D-Fructuronate [cytosol] + H+ [cytosol]
   Genes: WP_020333928.1

60. L-fucose transport via proton symport (periplasm) (FUCtpp)
   L-Fucose [periplasm] + H+ [periplasm] ⇌ L-Fucose [cytosol] + H+ [cytosol]

61. Fumarate transport via proton symport (3 H) (periplasm) (FUMt2_3pp)
   Fumarate [periplasm] + 3 H+ [periplasm] → Fumarate [cytosol] + 3 H+ [cytosol]
   Genes: WP_014233246.1 or WP_014234181.1 or WP_020334755.1

62. Succinate:fumarate antiporter (periplasm) (SUCFUMtpp)
   Succinate [cytosol] + Fumarate [periplasm] ⇌ Fumarate [cytosol] + Succinate [periplasm]
   Genes: WP_014233246.1 or WP_014234181.1 or WP_020334755.1

63. Succintate transport via proton symport (3 H) (periplasm) (SUCCt2_3pp)
   3 H+ [periplasm] + Succinate [periplasm] → 3 H+ [cytosol] + Succinate [cytosol]
   Genes: WP_014233246.1 or WP_014234181.1

64. Sn-glycerol-3-phosphocholine transport via ABC system (periplasm) (G3PCabcpp)
   ATP [cytosol] + H2O [cytosol] + Sn-Glycero-3-phosphocholine [periplasm] → ADP [cytosol] + Sn-Glycero-3-phosphocholine [cytosol] + H+ [cytosol] + Phosphate [cytosol]
   Genes: WP_020334372.1

65. Sn-glycerol-3-phosphoethanolamine transport via ABC system (periplasm) (G3PEabcpp)
   ATP [cytosol] + H2O [cytosol] + Sn-Glycero-3-phosphoethanolamine [periplasm] → ADP [cytosol] + Sn-Glycero-3-phosphoethanolamine [cytosol] + H+ [cytosol] + Phosphate [cytosol]
   Genes: WP_020334372.1

66. Sn-glycerol-3-phosphoglycerol transport via ABC system (periplasm) (G3PGabcpp)
   ATP [cytosol] + H2O [cytosol] + Glycerophosphoglycerol [periplasm] → ADP [cytosol] + Glycerophosphoglycerol [cytosol] + H+ [cytosol] + Phosphate [cytosol]
   Genes: WP_020334372.1

67. Sn-glycerol-3-phosphoethanolamine transport via ABC system (periplasm) (G3PIabcpp)
   ATP [cytosol] + H2O [cytosol] + Sn-Glycero-3-phospho-1-inositol [periplasm] → ADP [cytosol] + Sn-Glycero-3-phospho-1-inositol [cytosol] + H+ [cytosol] + Phosphate [cytosol]
   Genes: WP_020334372.1

68. Sn-glycerol-3-phosphoserine transport via ABC system (periplasm) (G3PSabcpp)
   ATP [cytosol] + H2O [cytosol] + Glycerophosphoserine [periplasm] → ADP [cytosol] + Glycerophosphoserine [cytosol] + H+ [cytosol] + Phosphate [cytosol]
   Genes: WP_020334372.1

69. D-galactose transport via ABC system (periplasm) (GALabcpp), EC 3.6.3.17
   ATP [cytosol] + H2O [cytosol] + D-Galactose [periplasm] → ADP [cytosol] + D-Galactose [cytosol] + H+ [cytosol] + Phosphate [cytosol]
   Genes: WP_020333160.1

70. Galactitol transport via PEP:Pyr PTS (periplasm) (GALTptspp)
   Phosphoenolpyruvate [cytosol] + Galactitol [periplasm] → Galactitol 1-phosphate [cytosol] + Pyruvate [cytosol]
   Genes: WP_005382043.1 and WP_020333346.1

71. D-galacturonate transport via proton symport, reversible (periplasm) (GALURt2rpp)
   D-Galacturonate [periplasm] + H+ [periplasm] ⇌ D-Galacturonate [cytosol] + H+ [cytosol]
   Genes: WP_020333153.1

72. D-glucosamine transport via PEP:Pyr PTS (periplasm) (GAMptspp)
   Phosphoenolpyruvate [cytosol] + D-Glucosamine [periplasm] → D-Glucosamine 6-phosphate [cytosol] + Pyruvate [cytosol]
   Genes: WP_005382043.1 or (WP_005382043.1 and WP_020333346.1)

73. D-glucose transport via ABC system (periplasm) (GLCabcpp), EC 3.6.3.17
   ATP [cytosol] + H2O [cytosol] + D-Glucose [periplasm] → ADP [cytosol] + D-Glucose [cytosol] + H+ [cytosol] + Phosphate [cytosol]
   Genes: WP_020333160.1 or (WP_014231208.1 and WP_014231211.1 and WP_020336135.1 and WP_020336136.1)

74. D-gluconate transport via proton symport, reversible (periplasm) (GLCNt2rpp)
   D-Gluconate [periplasm] + H+ [periplasm] ⇌ D-Gluconate [cytosol] + H+ [cytosol]
   Genes: WP_014230461.1 or WP_014233495.1 or WP_020333747.1 or WP_020333928.1

75. D-glucose transport via PEP:Pyr PTS (periplasm) (GLCptspp)
   Phosphoenolpyruvate [cytosol] + D-Glucose [periplasm] → D-Glucose 6-phosphate [cytosol] + Pyruvate [cytosol]
   Genes: WP_005382043.1 or (WP_005382043.1 and WP_014231102.1) or (WP_005382043.1 and WP_020333346.1) or (WP_005382043.1 and WP_014231102.1 and WP_020333346.1) or (WP_005382043.1 and WP_014231102.1 and WP_020335630.1) or (WP_005382043.1 and WP_014231102.1 and WP_020333346.1 and WP_020333479.1) or (WP_005382043.1 and WP_014231102.1 and WP_020333346.1 and WP_020335630.1)

76. D-glucuronate transport via proton symport, reversible (periplasm) (GLCURt2rpp)
   D-Glucuronate [periplasm] + H+ [periplasm] ⇌ D-Glucuronate [cytosol] + H+ [cytosol]
   Genes: WP_020333153.1

77. L-glutamine transport via ABC system (periplasm) (GLNabcpp), EC 3.6.3.21
   ATP [cytosol] + H2O [cytosol] + L-Glutamine [periplasm] → ADP [cytosol] + L-Glutamine [cytosol] + H+ [cytosol] + Phosphate [cytosol]
   Genes: WP_020333223.1 or (WP_014234126.1 and WP_024372655.1) or (WP_024373041.1 and WP_024373042.1) or (WP_014232571.1 and WP_024373041.1 and WP_024373042.1) or (WP_020333443.1 and WP_024373041.1 and WP_024373042.1)

78. L-glutamate transport via ABC system (periplasm) (GLUabcpp), EC 3.6.3.21
   ATP [cytosol] + H2O [cytosol] + L-Glutamate [periplasm] → ADP [cytosol] + L-Glutamate [cytosol] + H+ [cytosol] + Phosphate [cytosol]
   Genes: WP_020334934.1 or (WP_020334934.1 and WP_020336404.1) or (WP_014231907.1 and WP_020333314.1 and WP_020333315.1 and WP_020333316.1)

79. L-glutamate transport via proton symport, reversible (periplasm) (GLUt2rpp)
   L-Glutamate [periplasm] + H+ [periplasm] ⇌ L-Glutamate [cytosol] + H+ [cytosol]
   Genes: WP_014232414.1 or WP_014234981.1 or (WP_014232367.1 and WP_014232368.1)

80. Na+/glutamate symport (periplasm) (GLUt4pp)
   L-Glutamate [periplasm] + Sodium [periplasm] → L-Glutamate [cytosol] + Sodium [cytosol]
   Genes: WP_024372619.1

81. Glyceraldehyde facilitated diffusion (periplasm) (GLYALDtpp)
   D-Glyceraldehyde [periplasm] ⇌ D-Glyceraldehyde [cytosol]
   Genes: WP_020334318.1

82. Glycine betaine transport via ABC system (periplasm) (GLYBabcpp)
   ATP [cytosol] + H2O [cytosol] + Glycine betaine [periplasm] → ADP [cytosol] + Glycine betaine [cytosol] + H+ [cytosol] + Phosphate [cytosol]
   Genes: WP_014233985.1 and WP_020333795.1 and WP_024372589.1

83. Sn-Glycerol 2-phosphate transport via ABC system (periplasm) (GLYC2Pabcpp)
   ATP [cytosol] + H2O [cytosol] + Glycerol 2-phosphate [periplasm] → ADP [cytosol] + Glycerol 2-phosphate [cytosol] + H+ [cytosol] + Phosphate [cytosol]
   Genes: WP_020334372.1

84. Sn-Glycerol 3-phosphate transport via ABC system (periplasm) (GLYC3Pabcpp), EC 3.6.3.20
   ATP [cytosol] + H2O [cytosol] + Glycerol 3-phosphate [periplasm] → ADP [cytosol] + Glycerol 3-phosphate [cytosol] + H+ [cytosol] + Phosphate [cytosol]
   Genes: WP_020334372.1

85. Glycerol-3-phosphate : phosphate antiporter (periplasm) (GLYC3Pt6pp)
   Phosphate [cytosol] + Glycerol 3-phosphate [periplasm] → Glycerol 3-phosphate [cytosol] + Phosphate [periplasm]
   Genes: WP_020334317.1

86. Glycolate transport via proton symport, reversible (periplasm) (GLYCLTt2rpp)
   Glycolate [periplasm] + H+ [periplasm] ⇌ Glycolate [cytosol] + H+ [cytosol]
   Genes: WP_020336123.1

87. Glycerol transport via channel (periplasm) (GLYCtpp)
   Glycerol [cytosol] ⇌ Glycerol [periplasm]
   Genes: WP_020334318.1 (can also be spontaneous)

88. Glycine transport in via sodium symport (periplasm) (GLYt4pp)
   Glycine [periplasm] + Sodium [periplasm] → Glycine [cytosol] + Sodium [cytosol]
   Genes: WP_014230840.1

89. Guanine transport in via proton symport (periplasm) (GUAt2pp)
   Guanine [periplasm] + H+ [periplasm] → Guanine [cytosol] + H+ [cytosol]
   Genes: WP_014230556.1

90. Guanine transport via diffusion (periplasm) (GUAtpp)
   Guanine [periplasm] ⇌ Guanine [cytosol]
   Genes: WP_020334077.1

91. Bicarbonate transport (Na/HCO3 cotransport periplasme) (H2CO3_NAt_syn)
   Sodium [periplasm] + Bicarbonate [periplasm] → Bicarbonate [cytosol] + Sodium [cytosol]
   Genes: WP_014232940.1

92. H2O transport via diffusion (periplasm) (H2Otpp)
   H2O [periplasm] ⇌ H2O [cytosol]
   Genes: WP_020334558.1 (can also be spontaneous)

93. H2s transport (periplasm) (H2St1pp)
   Hydrogen sulfide [cytosol] → Hydrogen sulfide [periplasm]
   Genes: none (spontaneous)

94. Hydrogen transport diffusion (periplasm) (H2tpp)
   H2 [periplasm] ⇌ H2 [cytosol]
   Genes: none (spontaneous)

95. 3-hydroxycinnamic acid transport via proton symport, reversible (periplasm) (HCINNMt2rpp)
   3-hydroxycinnamic acid [periplasm] + H+ [periplasm] ⇌ 3-hydroxycinnamic acid [cytosol] + H+ [cytosol]

96. L-histidine transport via ABC system (periplasm) (HISabcpp), EC 3.6.3.21
   ATP [cytosol] + H2O [cytosol] + L-Histidine [periplasm] → ADP [cytosol] + H+ [cytosol] + L-Histidine [cytosol] + Phosphate [cytosol]
   Genes: WP_014231302.1 or WP_020333223.1 or (WP_014231302.1 and WP_014231304.1) or (WP_014234126.1 and WP_024372655.1) or (WP_014231907.1 and WP_020333314.1 and WP_020333315.1 and WP_020333316.1)

97. L-homoserineserine efflux via proton symport (HOMt2pp)
   L-Homoserine [cytosol] + H+ [periplasm] → H+ [cytosol] + L-Homoserine [periplasm]
   Genes: WP_020334053.1

98. 3-(3-hydroxyphenyl)propionate transport via proton symport, reversible (periplasm) (HPPPNt2rpp)
   3-(3-hydroxy-phenyl)propionate [periplasm] + H+ [periplasm] ⇌ 3-(3-hydroxy-phenyl)propionate [cytosol] + H+ [cytosol]

99. ICITt kt (ICITt_kt)
   H+ [periplasm] + Isocitrate [periplasm] ⇌ H+ [cytosol] + Isocitrate [cytosol]
   Genes: WP_020333655.1

100. L-isoleucine transport via ABC system (periplasm) (ILEabcpp)
   ATP [cytosol] + H2O [cytosol] + L-Isoleucine [periplasm] → ADP [cytosol] + H+ [cytosol] + L-Isoleucine [cytosol] + Phosphate [cytosol]
   Genes: WP_020334354.1 or (WP_020334353.1 and WP_020334354.1) or (WP_014233946.1 and WP_020334353.1 and WP_020335660.1) or (WP_014231907.1 and WP_020333314.1 and WP_020333315.1 and WP_020333316.1) or (WP_014233946.1 and WP_020333223.1 and WP_020333761.1 and WP_020334354.1) or (WP_020333761.1 and WP_020334353.1 and WP_020334354.1 and WP_024373023.1)

101. L-isoleucine reversible transport via proton symport (periplasm) (ILEt2rpp)
   H+ [periplasm] + L-Isoleucine [periplasm] ⇌ H+ [cytosol] + L-Isoleucine [cytosol]
   Genes: WP_014230844.1

102. Na+/myo-inositol symporter (periplasm) (INOSTt4pp)
   Myo-Inositol [periplasm] + Sodium [periplasm] → Myo-Inositol [cytosol] + Sodium [cytosol]
   Genes: WP_020335962.1

103. Isethionate transport via ABC system (periplasm) (ISETACabcpp)
   ATP [cytosol] + H2O [cytosol] + Isethionic acid [periplasm] → ADP [cytosol] + H+ [cytosol] + Isethionic acid [cytosol] + Phosphate [cytosol]
   Genes: WP_014235081.1 or WP_020335660.1 or WP_020335949.1 or WP_031334810.1 or (WP_014230894.1 and WP_014235081.1) or (WP_014231883.1 and WP_020335112.1) or (WP_014235081.1 and WP_020335006.1) or (WP_020334178.1 and WP_020335113.1) or (WP_014230894.1 and WP_014235081.1 and WP_020335006.1) or (WP_014235081.1 and WP_020335006.1 and WP_029791294.1)

104. KDO(2)-lipid IV A transport via ABC system (periplasm) (K2L4Aabcpp)
   ATP [cytosol] + H2O [cytosol] + KDO(2)-lipid IV(A) [cytosol] → ADP [cytosol] + H+ [cytosol] + Phosphate [cytosol] + KDO(2)-lipid IV(A) [periplasm]
   Genes: WP_014231288.1 or WP_020335381.1

105. L-alanyl-D-glutamate transport in via proton symport (periplasm) (LALADGLUtpp)
   L-alanine-D-glutamate [periplasm] + H+ [periplasm] → L-alanine-D-glutamate [cytosol] + H+ [cytosol]
   Genes: WP_014231129.1

106. L-alanyl-L-glutamate transport in via proton symport (periplasm) (LALALGLUtpp)
   L-alanine-L-glutamate [periplasm] + H+ [periplasm] → L-alanine-L-glutamate [cytosol] + H+ [cytosol]
   Genes: WP_014231129.1

107. Lactose transport via proton aniport (periplasm) (LCTSt3ipp)
   Lactose [cytosol] + H+ [periplasm] → H+ [cytosol] + Lactose [periplasm]
   Genes: WP_020334445.1

108. L-leucine transport via ABC system (periplasm) (LEUabcpp)
   ATP [cytosol] + H2O [cytosol] + L-Leucine [periplasm] → ADP [cytosol] + H+ [cytosol] + L-Leucine [cytosol] + Phosphate [cytosol]
   Genes: WP_020333223.1 or WP_020334354.1 or (WP_020334353.1 and WP_020334354.1) or (WP_014233946.1 and WP_020334353.1 and WP_020335660.1) or (WP_014231907.1 and WP_020333314.1 and WP_020333315.1 and WP_020333316.1) or (WP_014233946.1 and WP_020333223.1 and WP_020333761.1 and WP_020334354.1) or (WP_020333761.1 and WP_020334353.1 and WP_020334354.1 and WP_024373023.1)

109. L-leucine reversible transport via proton symport (periplasm) (LEUt2rpp)
   H+ [periplasm] + L-Leucine [periplasm] ⇌ H+ [cytosol] + L-Leucine [cytosol]
   Genes: WP_014230844.1

110. L-lactate reversible transport via proton symport (periplasm) (L_LACt2rpp)
   H+ [periplasm] + L-Lactate [periplasm] ⇌ H+ [cytosol] + L-Lactate [cytosol]
   Genes: WP_020336123.1

111. L-Lyxose transport via proton symport (periplasm) (LYXt2pp)
   H+ [periplasm] + L-Lyxose [periplasm] → H+ [cytosol] + L-Lyxose [cytosol]

112. Malate transport via proton symport (3 H) (periplasm) (MALt2_3pp)
   3 H+ [periplasm] + L-Malate [periplasm] → 3 H+ [cytosol] + L-Malate [cytosol]
   Genes: WP_014233246.1 or WP_014234181.1

113. Maltose transport via ABC system (periplasm) (MALTabcpp), EC 3.6.3.19
   ATP [cytosol] + H2O [cytosol] + Maltose [periplasm] → ADP [cytosol] + H+ [cytosol] + Maltose [cytosol] + Phosphate [cytosol]
   Genes: (WP_014234864.1 and WP_014234865.1) or (WP_014234862.1 and WP_014234864.1 and WP_014234865.1 and WP_020335420.1)

114. Maltohexaose transport via ABC system (periplasm) (MALTHXabcpp)
   ATP [cytosol] + H2O [cytosol] + Maltohexaose [periplasm] → ADP [cytosol] + H+ [cytosol] + Maltohexaose [cytosol] + Phosphate [cytosol]
   Genes: (WP_014234864.1 and WP_014234865.1) or (WP_014234862.1 and WP_014234864.1 and WP_014234865.1 and WP_020335420.1)

115. Maltopentaose transport via ABC system (periplasm) (MALTPTabcpp)
   ATP [cytosol] + H2O [cytosol] + Maltopentaose [periplasm] → ADP [cytosol] + H+ [cytosol] + Maltopentaose [cytosol] + Phosphate [cytosol]
   Genes: (WP_014234864.1 and WP_014234865.1) or (WP_014234862.1 and WP_014234864.1 and WP_014234865.1 and WP_020335420.1)

116. Maltose transport via PEP:Pyr PTS (periplasm) (MALTptspp)
   Phosphoenolpyruvate [cytosol] + Maltose [periplasm] → Maltose 6'-phosphate [cytosol] + Pyruvate [cytosol]
   Genes: (WP_005382043.1 and WP_014231102.1) or (WP_005382043.1 and WP_014231102.1 and WP_020333346.1) or (WP_005382043.1 and WP_014231102.1 and WP_020333346.1 and WP_020333479.1)

117. Maltotriose transport via ABC system (periplasm) (MALTTRabcpp), EC 3.6.3
   ATP [cytosol] + H2O [cytosol] + Maltotriose [periplasm] → ADP [cytosol] + H+ [cytosol] + Maltotriose [cytosol] + Phosphate [cytosol]
   Genes: (WP_014234864.1 and WP_014234865.1) or (WP_014234862.1 and WP_014234864.1 and WP_014234865.1 and WP_020335420.1)

118. Maltotetraose transport via ABC system (periplasm) (MALTTTRabcpp), EC 3.6.3
   ATP [cytosol] + H2O [cytosol] + Maltotetraose [periplasm] → ADP [cytosol] + H+ [cytosol] + Maltotetraose [cytosol] + Phosphate [cytosol]
   Genes: (WP_014234864.1 and WP_014234865.1) or (WP_014234862.1 and WP_014234864.1 and WP_014234865.1 and WP_020335420.1)

119. 2-O-alpha-mannosyl-D-glycerate transport via PEP:Pyr PTS (periplasm) (MANGLYCptspp)
   Phosphoenolpyruvate [cytosol] + 2(alpha-D-Mannosyl)-D-glycerate [periplasm] → 2(alpha-D-Mannosyl-6-phosphate)-D-glycerate [cytosol] + Pyruvate [cytosol]
   Genes: WP_005382043.1 and WP_020333346.1

120. D-mannose transport via PEP:Pyr PTS (periplasm) (MANptspp)
   Phosphoenolpyruvate [cytosol] + D-Mannose [periplasm] → D-Mannose 6-phosphate [cytosol] + Pyruvate [cytosol]
   Genes: WP_005382043.1 or (WP_005382043.1 and WP_020333346.1)

121. Melibiose transport in via antiport (periplasm) (MELIBt3ipp)
   Melibiose [cytosol] + H+ [periplasm] → H+ [cytosol] + Melibiose [periplasm]
   Genes: WP_020334445.1

122. Methanol reversible transport via diffusion (periplasm) (MEOHtrpp)
   Methanol [periplasm] ⇌ Methanol [cytosol]
   Genes: none (spontaneous)

123. L-methionine transport via ABC system (periplasm) (METabcpp)
   ATP [cytosol] + H2O [cytosol] + L-Methionine [periplasm] → ADP [cytosol] + H+ [cytosol] + L-Methionine [cytosol] + Phosphate [cytosol]
   Genes: (WP_014231033.1 and WP_014231035.1) or (WP_014231035.1 and WP_020333714.1) or (WP_014231033.1 and WP_014231035.1 and WP_020333714.1) or (WP_014231907.1 and WP_020333314.1 and WP_020333315.1 and WP_020333316.1)

124. Mannitol transport via PEP:Pyr PTS (periplasm) (MNLptspp)
   Phosphoenolpyruvate [cytosol] + D-Mannitol [periplasm] → D-Mannitol 1-phosphate [cytosol] + Pyruvate [cytosol]
   Genes: (WP_005382043.1 and WP_020335855.1) or (WP_005382043.1 and WP_020333346.1 and WP_020335855.1)